Biosynthesis of vancomycin group antibiotics - Actinoalloteichus hoggarensis
KEGG pathway ahg01055
Organism: Actinoalloteichus hoggarensis (Prokaryotes > Bacteria > Actinomycetota > Actinoalloteichus)
Projected from a reference pathway through KEGG orthologs, so not all of it need apply to this organism.
Class: Metabolism > Metabolism of terpenoids and polyketides

[Reactions]
dTDP-glucose => dTDP-4-oxo-6-deoxy-D-glucose. dTDP-glucose <=> dTDP-4-oxo-6-deoxy-D-glucose + H2O (R06513, EC 4.2.1.46). Catalysed by dTDP-glucose 4,6-dehydratase: strE1 (AHOG_09740), strE2 (AHOG_24585).
dTDP-4-oxo-6-deoxy-D-glucose => dTDP-3,4-dioxo-2,6-dideoxy-D-glucose. dTDP-4-oxo-6-deoxy-D-glucose <=> dTDP-3,4-dioxo-2,6-dideoxy-D-glucose + H2O (R05518, EC 4.2.1.159). Catalysed by dTDP-4-dehydro-6-deoxy-alpha-D-glucopyranose 2,3-dehydratase: AHOG_15160, AHOG_15195, AHOG_05435.
dTDP-3,4-dioxo-2,6-dideoxy-D-glucose => dTDP-3-amino-2,3,6-trideoxy-4-keto-D-glucose. dTDP-3,4-dioxo-2,6-dideoxy-D-glucose + L-Glutamate <=> dTDP-3-amino-2,3,6-trideoxy-4-keto-D-glucose + 2-Oxoglutarate (R06631, EC 2.6.1.-). Catalysed by dTDP-3-amino-2,3,6-trideoxy-4-keto-D-glucose/dTDP-3-amino-3,4,6-trideoxy-alpha-D-glucose/dTDP-2,6-dideoxy-D-kanosamine transaminase: fdtB1 (AHOG_05440).
dTDP-3-amino-2,3,6-trideoxy-4-keto-D-glucose => dTDP-3-amino-2,3,6-trideoxy-C-methyl-D-erythro-hexopyranos-4-ulose. dTDP-3-amino-2,3,6-trideoxy-4-keto-D-glucose + S-Adenosyl-L-methionine <=> dTDP-3-amino-2,3,6-trideoxy-C-methyl-D-erythro-hexopyranos-4-ulose + S-Adenosyl-L-homocysteine (R06627). Catalysed by methylation protein EvaC: AHOG_05555.
dTDP-3-amino-2,3,6-trideoxy-C-methyl-D-erythro-hexopyranos-4-ulose <=> dTDP-L-4-oxovancosamine (R06628, EC 5.1.3.-). Catalysed by 5-epimerase: novW1 (AHOG_05430).
